One subsystem of Tetrapisispora_phaffii (Yeast-Species-GEMs, models), a genome-scale metabolic model of Tetrapisispora phaffii: 29 reactions and 17 genes.

reaction | equation | compartment | EC | gene rule | PMID
adenosylmethionine decarboxylase | H+ + S-adenosyl-L-methionine => CO2 + S-adenosylmethioninamine | cytoplasm | 4.1.1.50 | SPE2 | -
spermidine synthase | putrescine + S-adenosylmethioninamine => 5'-S-methyl-5'-thioadenosine + H+ + spermidine | cytoplasm | 2.5.1.16 | SPE3 | -
spermine synthase | S-adenosylmethioninamine + spermidine => 5'-S-methyl-5'-thioadenosine + H+ + spermine | cytoplasm | 2.5.1.22 | SPE4 | -
aldehyde dehydrogenase (acetylaldehyde, NAD) | acetaldehyde + H2O + NAD => acetate + 2 H+ + NADH | mitochondrion | 1.2.1.5 | ALD4 | -
aldehyde dehydrogenase (acetylaldehyde, NADP) | acetaldehyde + H2O + NADP(+) => acetate + 2 H+ + NADPH | mitochondrion | 1.2.1.5 | ALD5 or ALD4 | -
aldehyde dehydrogenase (indole-3-acetaldehyde, NAD) | H2O + indol-3-ylacetaldehyde + NAD => 2 H+ + indole-3-acetate + NADH | mitochondrion | 1.2.1.5 | ALD4 | -
aldehyde dehydrogenase (indole-3-acetaldehyde, NADP) | H2O + indol-3-ylacetaldehyde + NADP(+) => 2 H+ + indole-3-acetate + NADPH | mitochondrion | 1.2.1.5 | ALD5 or ALD4 | -
Aminobutyraldehyde dehydrogenase | 4-aminobutanal + H2O + NAD => gamma-aminobutyrate + 2 H+ + NADH | mitochondrion | 1.2.1.5 | ALD4 | -
arginase | H2O + L-arginine => ornithine + urea | cytoplasm | 3.5.3.1 | CAR1 | -
ornithine decarboxylase | H+ + ornithine => CO2 + putrescine | cytoplasm | 4.1.1.17 | SPE1 | -
ornithine transaminase | 2-oxoglutarate + ornithine => L-glutamate + L-glutamic 5-semialdehyde | cytoplasm | 2.6.1.13 | CAR2 | -
aspartate transaminase | 2-oxoglutarate + L-aspartate <=> L-glutamate + oxaloacetate | cytoplasm | 2.6.1.1 | AAT2 or AAT1 | -
glutamate 5-kinase | ATP + L-glutamate => ADP + L-gamma-glutamyl phosphate | cytoplasm | 2.7.2.11 | PRO1 | -
glutamate-5-semialdehyde dehydrogenase | H+ + L-gamma-glutamyl phosphate + NADPH => L-glutamic 5-semialdehyde + NADP(+) + phosphate | cytoplasm | 1.2.1.41 | PRO2 | -
aldehyde dehydrogenase (acetaldehyde, NADP) | acetaldehyde + H2O + NADP(+) => acetate + 2 H+ + NADPH | cytoplasm | 1.2.1.4 | ALD6 | -
aldehyde dehydrogenase (indole-3-acetaldehyde, NADP) | H2O + indol-3-ylacetaldehyde + NADP(+) => 2 H+ + indole-3-acetate + NADPH | cytoplasm | 1.2.1.4 | ALD6 | -
cytosine deaminase | cytosine + H+ + H2O => ammonium + uracil | cytoplasm | 3.5.4.1 | FCY1 | -
L-1-pyrroline-3-hydroxy-5-carboxylate dehydrogenase | 1-pyrroline-3-hydroxy-5-carboxylic acid + 2 H2O + NAD <=> erythro-4-hydroxy-L-glutamic acid + H+ + NADH | mitochondrion | 1.2.1.88 | PUT2 | -
L-4-hydroxyglutamate semialdehyde dehydrogenase | H2O + L-4-hydroxyglutamic semialdehyde + NAD <=> erythro-4-hydroxy-L-glutamic acid + 2 H+ + NADH | mitochondrion | 1.2.1.88 | PUT2 | -
L-erythro-4-hydroxyglutamate:2-oxoglutarate aminotransferase | 2-oxoglutarate + erythro-4-hydroxy-L-glutamic acid => 4-hydroxy-2-oxoglutarate + L-glutamate | mitochondrion | 2.6.1.1 | AAT1 | -
1-pyrroline-5-carboxylate dehydrogenase | 1-pyrroline-5-carboxylate + 2 H2O + NAD <=> H+ + L-glutamate + NADH | mitochondrion | 1.2.1.88 | PUT2 | -
aspartate transaminase | L-glutamate + oxaloacetate => 2-oxoglutarate + L-aspartate | mitochondrion | 2.6.1.1 | AAT1 | -
L-erythro-4-hydroxyglutamate:2-oxoglutarate aminotransferase | 2-oxoglutarate + erythro-4-hydroxy-L-glutamic acid => 4-hydroxy-2-oxoglutarate + L-glutamate | cytoplasm | 2.6.1.1 | AAT2 | -
L-hydroxyproline reductase (NADP) | 1-pyrroline-3-hydroxy-5-carboxylic acid + 2 H+ + NADPH => L-proline + NADP(+) | cytoplasm | 1.5.1.2 | PRO3 | -
proline oxidase (NAD) | FAD + L-proline => 1-pyrroline-5-carboxylate + FADH2 | mitochondrion | 1.5.5.2 | PUT1 | -
pyrroline-5-carboxylate reductase | 1-pyrroline-5-carboxylate + 2 H+ + NADPH => L-proline + NADP(+) | cytoplasm | 1.5.1.2 | PRO3 | -
aspartate transaminase | 2-oxoglutarate + L-aspartate <=> L-glutamate + oxaloacetate | peroxisome | 2.6.1.1 | AAT2 | -
tyrosine transaminase | 3-(4-hydroxyphenyl)pyruvate + L-glutamate => 2-oxoglutarate + L-tyrosine | peroxisome | 2.6.1.1 | AAT2 | -
L-erythro-4-hydroxyglutamate:2-oxoglutarate aminotransferase | 2-oxoglutarate + erythro-4-hydroxy-L-glutamic acid => 4-hydroxy-2-oxoglutarate + L-glutamate | peroxisome | 2.6.1.1 | AAT2 | -

Subsystem: Arginine and proline metabolism